Pentose Phosphate Pathway (SMP0509871)

Organism: [Clostridium] citroniae WAL-17108
Category: Metabolite Pathway / Metabolic
Propagated by homology from SMP0000912

Compounds and other labels in the diagram:
6-Phosphogluconic acid; 6-Phosphonoglucono-D-lactone; Carbon dioxide; Chorismate; D-Erythrose 4-phosphate; D-Glyceraldehyde 3-phosphate; D-Ribose 5-phosphate; D-Ribulose 5-phosphate; D-Sedoheptulose 7-phosphate; Hydrogen Ion; NADP; NADPH; Water; Xylulose 5-phosphate; β-D-Fructose 6-phosphate; β-D-Glucose 6-phosphate